A KEGG organism pathway
Organism: Natronoglycomyces albus (Prokaryotes > Bacteria > Actinomycetota > Natronoglycomyces)
Projected from a reference pathway through KEGG orthologs, so not all of it need apply to this organism.

Reaction sequence 1
1) L-Ornithine <=> L-Glutamate 5-semialdehyde. L-Ornithine + 2-Oxoglutarate <=> L-Glutamate 5-semialdehyde + L-Glutamate (R00667, EC 2.6.1.13). Catalysed by ornithine--oxo-acid transaminase: rocD (JQS30_10300).
2) L-Glutamate 5-semialdehyde <=> (S)-1-Pyrroline-5-carboxylate. L-Glutamate 5-semialdehyde <=> (S)-1-Pyrroline-5-carboxylate + H2O (R03314). Non-enzymatic.
3) (S)-1-Pyrroline-5-carboxylate <=> L-Proline. L-Proline + NAD+ <=> (S)-1-Pyrroline-5-carboxylate + NADH + H+ (R01248, EC 1.5.1.2). Catalysed by pyrroline-5-carboxylate reductase: proC (JQS30_07300), JQS30_13140. Alternatively: L-Proline + NADP+ <=> (S)-1-Pyrroline-5-carboxylate + NADPH + H+ (R01251, EC 1.5.1.2). Catalysed by pyrroline-5-carboxylate reductase: proC, JQS30_13140.
4) L-Proline => (S)-1-Pyrroline-5-carboxylate. L-Proline + Quinone <=> (S)-1-Pyrroline-5-carboxylate + Hydroquinone (R01253, EC 1.5.5.2). Catalysed by proline dehydrogenase: JQS30_02440.

Reaction sequence 2 (genes listed for only part of it)
1) L-Arginine => L-Ornithine. L-Arginine + H2O <=> L-Ornithine + Urea (R00551, EC 3.5.3.1). Catalysed by arginase: JQS30_10785, JQS30_11735. Alternatively: L-Arginine + 2 H2O <=> L-Ornithine + CO2 + 2 Ammonia (R13308, EC 3.5.3.27). Catalysed by arginine dihydrolase: JQS30_00430.
2) L-Ornithine => Putrescine. Reaction R00670. No gene is listed for this step.

Reaction sequence 3 (genes listed for only part of it)
1) L-Arginine => Agmatine. Reaction R00566. No gene is listed for this step.
2) Agmatine => Putrescine. Agmatine + H2O <=> Putrescine + Urea (R01157, EC 3.5.3.11). Catalysed by agmatinase: JQS30_11130.
3) New starting compound: S-Adenosyl-L-methionine => S-Adenosylmethioninamine. Reaction R00178. No gene is listed for this step.
4) S-Adenosylmethioninamine + Putrescine => Spermidine. S-Adenosylmethioninamine + Putrescine <=> 5'-Methylthioadenosine + Spermidine (R01920, EC 2.5.1.16). Catalysed by spermidine synthase: JQS30_06155.

Further reactions
* N4-Acetylaminobutanal => 4-Acetamidobutanoate. N4-Acetylaminobutanal + NAD+ + H2O <=> 4-Acetamidobutanoate + NADH + H+ (R05050, EC 1.2.1.3). Catalysed by aldehyde dehydrogenase (NAD+): JQS30_02110, JQS30_16050.
* L-Glutamate 5-semialdehyde => L-Glutamate. L-Glutamate 5-semialdehyde + NADP+ + H2O <=> L-Glutamate + NADPH + H+ (R13148, EC 1.2.1.88). Catalysed by 1-pyrroline-5-carboxylate dehydrogenase: pruA (JQS30_13195).
* 4-Guanidinobutanamide => 4-Guanidinobutanoate. 4-Guanidinobutanamide + H2O <=> 4-Guanidinobutanoate + Ammonia (R03180, EC 3.5.1.4). Catalysed by amidase: JQS30_12975.
* 4-Aminobutyraldehyde => 4-Aminobutanoate. 4-Aminobutyraldehyde + NADP+ + H2O <=> 4-Aminobutanoate + NADPH + H+ (R01986, EC 1.2.1.3). Catalysed by aldehyde dehydrogenase (NAD+): JQS30_02110, JQS30_16050.
* 4-Aminobutyraldehyde => 4-Aminobutanoate. 4-Aminobutyraldehyde + NAD+ + H2O <=> 4-Aminobutanoate + NADH + H+ (R02549, EC 1.2.1.3). Catalysed by aldehyde dehydrogenase (NAD+): JQS30_02110, JQS30_16050.
* Putrescine => N-Acetylputrescine. Acetyl-CoA + Putrescine <=> CoA + N-Acetylputrescine (R01154, EC 2.3.1.57). Catalysed by diamine N-acetyltransferase: JQS30_15940.
* L-Glutamate 5-semialdehyde => L-Glutamate. L-Glutamate 5-semialdehyde + NAD+ + H2O <=> L-Glutamate + NADH + H+ (R00245, EC 1.2.1.88). Catalysed by 1-pyrroline-5-carboxylate dehydrogenase: pruA.
* (S)-1-Pyrroline-5-carboxylate => L-Glutamate. (S)-1-Pyrroline-5-carboxylate + NAD+ + 2 H2O <=> L-Glutamate + NADH + H+ (R00707, EC 1.2.1.88). Catalysed by 1-pyrroline-5-carboxylate dehydrogenase: pruA.
* L-1-Pyrroline-3-hydroxy-5-carboxylate => Hydroxyproline. Hydroxyproline + NAD+ <=> L-1-Pyrroline-3-hydroxy-5-carboxylate + NADH + H+ (R03291, EC 1.5.1.2). Catalysed by pyrroline-5-carboxylate reductase: proC, JQS30_13140.
* L-1-Pyrroline-3-hydroxy-5-carboxylate => Hydroxyproline. Hydroxyproline + NADP+ <=> L-1-Pyrroline-3-hydroxy-5-carboxylate + NADPH + H+ (R03293, EC 1.5.1.2). Catalysed by pyrroline-5-carboxylate reductase: proC, JQS30_13140.
* L-4-Hydroxyglutamate semialdehyde => L-erythro-4-Hydroxyglutamate. L-erythro-4-Hydroxyglutamate + NADH + H+ <=> L-4-Hydroxyglutamate semialdehyde + NAD+ + H2O (R05051, EC 1.2.1.88). Catalysed by 1-pyrroline-5-carboxylate dehydrogenase: pruA.
* L-erythro-4-Hydroxyglutamate => (4R)-4-Hydroxy-2-oxoglutarate. L-erythro-4-Hydroxyglutamate + 2-Oxoglutarate <=> (4R)-4-Hydroxy-2-oxoglutarate + L-Glutamate (R05052, EC 2.6.1.1). Catalysed by aspartate aminotransferase: JQS30_11055.
* L-1-Pyrroline-3-hydroxy-5-carboxylate => L-erythro-4-Hydroxyglutamate. L-1-Pyrroline-3-hydroxy-5-carboxylate + NAD+ + 2 H2O <=> L-erythro-4-Hydroxyglutamate + NADH + H+ (R04444, EC 1.2.1.88). Catalysed by 1-pyrroline-5-carboxylate dehydrogenase: pruA.
* L-1-Pyrroline-3-hydroxy-5-carboxylate => L-erythro-4-Hydroxyglutamate. L-1-Pyrroline-3-hydroxy-5-carboxylate + NADP+ + 2 H2O <=> L-erythro-4-Hydroxyglutamate + NADPH + H+ (R04445, EC 1.2.1.88). Catalysed by 1-pyrroline-5-carboxylate dehydrogenase: pruA.
* L-Proline <=> D-Proline (R01255, EC 5.1.1.4). Catalysed by proline racemase: JQS30_15620.

This pathway is Arginine and proline metabolism - Natronoglycomyces albus.
KEGG pathway nav00330
Class: Metabolism > Amino acid metabolism

Modules complete in this genome
* Proline degradation, proline => glutamate (M00970)
* Proline metabolism (M00972)
